One subsystem of AGORA2 Brachyspira aalborgi PC2777IV, a genome-scale metabolic model of Brachyspira aalborgi PC2777IV, version 2.01: 5 reactions and 5 genes.

- 2-Oxoglutarate + N6-Acetyl-LL-2,6-diaminoheptanedioate <=> N Acetyl L 2 amino 6 oxopimelate + L-glutamate in the cytosol. Acetyl-L,L-diaminopimelate aminotransferase (EC 2.6.1.-), encoded by Brachyspira_aalborgi_PC2777IV__.RAST.CDS.1577.
- H2O + N6-Acetyl-LL-2,6-diaminoheptanedioate => LL-2,6-Diaminoheptanedioate + Acetate in the cytosol. N-acetyl-L,L-diaminopimelate deacetylase irreversible, encoded by Brachyspira_aalborgi_PC2777IV__.RAST.CDS.1100 or Brachyspira_aalborgi_PC2777IV__.RAST.CDS.496.
- LL-2,6-Diaminoheptanedioate <=> meso-2,6-Diaminoheptanedioate in the cytosol. diaminopimelate epimerase (EC 5.1.1.7), encoded by Brachyspira_aalborgi_PC2777IV__.RAST.CDS.1052.
- meso-2,6-Diaminoheptanedioate + H+ => CO2 + L-lysine in the cytosol. diaminopimelate decarboxylase (EC 4.1.1.20), encoded by Brachyspira_aalborgi_PC2777IV__.RAST.CDS.1533.
- L-2-Amino-6-oxopimelate => H2O + H+ + 2,3,4,5-Tetrahydrodipicolinate in the cytosol. L-2-Amino-6-oxopimelate conversion to 2,3,4,5-Tetrahydrodipicolinate (spontaneous), no gene assigned.

Genes: Brachyspira_aalborgi_PC2777IV__.RAST.CDS.1577, Brachyspira_aalborgi_PC2777IV__.RAST.CDS.1100, Brachyspira_aalborgi_PC2777IV__.RAST.CDS.496, Brachyspira_aalborgi_PC2777IV__.RAST.CDS.1533, Brachyspira_aalborgi_PC2777IV__.RAST.CDS.1052

Subsystem: Lysine metabolism